Organism: Capsicum annuum
Source: MapMan bin assignment (PLAZA 5.0)

Photoreceptor (3):
CAN.G101.4 CAN.G2012.1 CAN.G195.2

Transcriptional regulator (17):
CAN.G1325.4, CAN.G1161.5, CAN.G27.57, CAN.G150.5, CAN.G53.18, CAN.G874.21, CAN.G182.6, CAN.G637.53, CAN.G865.1, CAN.G999.12, CAN.G416.1, CAN.G767.33, CAN.G1412.16, CAN.G388.24, CAN.G1425.9, CAN.G366.7, CAN.G65.108

Inhibitor (1):
CAN.G1358.13

MapMan bin: External stimuli response > light > UV-A/blue light > cryptochrome-mediated photoperception
Identifier: 26.1.2.1
Parent bin: External stimuli response > light > UV-A/blue light
Child terms with annotated genes: External stimuli response > light > UV-A/blue light > cryptochrome-mediated photoperception > cryptochrome photoreceptor (CRY) (3); External stimuli response > light > UV-A/blue light > cryptochrome-mediated photoperception > transcriptional regulator (CIB) (17); External stimuli response > light > UV-A/blue light > cryptochrome-mediated photoperception > cryptochrome-signalling inhibitor (BIC) (1)
